A KEGG organism pathway
Organism: Mycoplasmopsis edwardii (Prokaryotes > Bacteria > Mycoplasmatota > Mycoplasmopsis)
The steps and any description are KEGG's general ones. This genome's genes are matched to them by orthology.

Reactions
- Propanoyl phosphate <=> Propanoyl-CoA. Propanoyl-CoA + Orthophosphate <=> Propanoyl phosphate + CoA (R00921, EC 2.3.1.8). Catalysed by phosphate acetyltransferase: MCYN0517 (NCTC10132_00436).
- Thiamin diphosphate + 2-Oxobutanoate => 2-(alpha-Hydroxypropyl)thiamine diphosphate. 2-Oxobutanoate + Thiamin diphosphate <=> 2-(alpha-Hydroxypropyl)thiamine diphosphate + CO2 (R10996, EC 1.2.4.4). Catalysed by 2-oxoisovalerate dehydrogenase E1 component subunit alpha: pdhA (NCTC10132_00440).
- 2-(alpha-Hydroxypropyl)thiamine diphosphate + Enzyme N6-(lipoyl)lysine <=> Enzyme N6-(S-propyldihydrolipoyl)lysine + Thiamin diphosphate (R10997, EC 1.2.4.4). Catalysed by 2-oxoisovalerate dehydrogenase E1 component subunit alpha: pdhA.
- Enzyme N6-(S-propyldihydrolipoyl)lysine => Enzyme N6-(dihydrolipoyl)lysine + Propanoyl-CoA. Propanoyl-CoA + Enzyme N6-(dihydrolipoyl)lysine <=> CoA + Enzyme N6-(S-propyldihydrolipoyl)lysine (R10998, EC 2.3.1.168). Catalysed by 2-oxoisovalerate dehydrogenase E2 component (dihydrolipoyl transacylase): pdhC_3 (NCTC10132_00446).
- Enzyme N6-(dihydrolipoyl)lysine => Enzyme N6-(lipoyl)lysine. Enzyme N6-(dihydrolipoyl)lysine + NAD+ <=> Enzyme N6-(lipoyl)lysine + NADH + H+ (R07618, EC 1.8.1.4). Catalysed by dihydrolipoyl dehydrogenase: pdhD_1 (NCTC10132_00447), trxB_1 (NCTC10132_01045).
- Propanoate <=> Propanoyl phosphate. ATP + Propanoate <=> ADP + Propanoyl phosphate (R01353, EC 2.7.2.1). Catalysed by acetate kinase: MCYN0802 (NCTC10132_00149).

Name of this pathway: Propanoate metabolism - Mycoplasmopsis edwardii
KEGG pathway medw00640
Class: Metabolism > Carbohydrate metabolism
